Organism: Kitasatospora viridis. Proteins placed by automatic annotation (unreviewed entries).

Sub-pathway: pyridoxal 5'-phosphate from pyridoxine 5'-phosphate
Step 1 of 1: pyridoxal 5'-phosphate synthase (EC 1.4.3.5). Genes: pdxH (FHX73_11789, A0A561UCC5), pdxH (FHX73_112212, A0A561UGB8)
  pyridoxine 5'-phosphate + O2 = pyridoxal 5'-phosphate + H2O2 [RHEA:15149]
  pyridoxamine 5'-phosphate + O2 + H2O = pyridoxal 5'-phosphate + H2O2 + NH4(+) [RHEA:15817]

Pathway: pyridoxal 5'-phosphate salvage (cofactor metabolism) in Kitasatospora viridis.
